One subsystem of Path2Models BMID000000142517, a genome-scale metabolic model of Gorilla gorilla gorilla: 9 reactions and 24 genes.
The model assigns no subsystems; reactions are grouped by the KEGG pathway of their KEGG reaction, so a group may be only a fragment of its pathway. Arrows are two-way because the pipeline did not curate directions.

1. R07896, EC 1.3.3.6
   FADH2 + OPC4-trans-2-enoyl-CoA <-> OPC4-CoA + FAD  (intracellular)
   Genes: ACOX1 or ACOX3

2. R07895, EC 2.3.1.16
   CoA + OPC6-3-ketoacyl-CoA <-> acetyl-CoA(4-) + OPC4-CoA  (intracellular)
   Genes: ACAA1

3. R07899, EC 2.3.1.16
   CoA + OPC4-3-ketoacyl-CoA <-> acetyl-CoA(4-) + jasmonoyl-CoA  (intracellular)
   Genes: ACAA1

4. R07891, EC 2.3.1.16
   CoA + OPC8-3-ketoacyl-CoA <-> acetyl-CoA(4-) + OPC6-CoA  (intracellular)
   Genes: ACAA1

5. R07892, EC 1.3.3.6
   FADH2 + OPC6-trans-2-enoyl-CoA <-> OPC6-CoA + FAD  (intracellular)
   Genes: ACOX1 or ACOX3

6. R07888, EC 1.3.3.6
   FADH2 + OPC8-trans-2-enoyl-CoA <-> OPC8-CoA + FAD  (intracellular)
   Genes: ACOX1 or ACOX3

7. R07861, EC 1.14.19.-
   2 H2O + stearidonate + an oxidized electron acceptor <-> AH2 + dioxygen + alpha-linolenate  (intracellular)
   Genes: FADS2

8. R07859, EC 3.1.1.4
   alpha-linolenate + 1-acylglycerophosphocholine <-> a 1,2-diacyl-sn-glycero-3-phosphocholine + H2O  (intracellular)
   Genes: PLA2G12B or PLA2G4C or PLA2G2C or PLA2G3 or PLB1 or LOC101130728 or PLA2G1B or PLA2G4E or PLA2G4F or PLAAT3 or PLA2G4D or PLA2G4A or PLA2G12A or PLA2G2E or 101151175 or PLA2G2A or PLA2G5 or PLA2G2D or PLA2G2F or PLA2G6

9. R07860, EC 3.1.1.32
   2-acylglycerophosphocholine + alpha-linolenate <-> a 1,2-diacyl-sn-glycero-3-phosphocholine + H2O  (intracellular)
   Genes: PLAAT3 or PLA2G12B or PLA2G4C or PLA2G2C or PLA2G3 or PLB1 or LOC101130728 or PLA2G1B or PLA2G4E or PLA2G4F or PLA2G4D or PLA2G4A or PLA2G12A or PLA2G2E or 101151175 or PLA2G2A or PLA2G5 or PLA2G2D or PLA2G2F or PLA2G6

Genes: ACOX1, ACOX3, ACAA1, PLA2G12B, PLA2G4C, PLA2G2C, PLA2G3, PLB1, LOC101130728, PLA2G1B, PLA2G4E, PLA2G4F, PLAAT3, PLA2G4D, PLA2G4A, PLA2G12A, PLA2G2E, 101151175, PLA2G2A, PLA2G5, PLA2G2D, PLA2G2F, PLA2G6, FADS2

Subsystem: alpha-Linolenic acid metabolism